PpGpp biosynthesis in Acinetobacter populi

Class: Purine metabolism. Proteins placed by automatic annotation (unreviewed entries).

Sub-pathway: ppGpp from GDP
Step 1 of 1: guanosine-3',5'-bis(diphosphate) 3'-diphosphatase (EC 3.1.7.2). Genes: CAP51_11540 (A0A1Z9YWG9)
  guanosine 3',5'-bis(diphosphate) + H2O = GDP + diphosphate + H(+) [RHEA:14253]
